# Cyanoamino acid metabolism - Staphylococcus edaphicus
KEGG pathway seda00460
Organism: Staphylococcus edaphicus (Prokaryotes > Bacteria > Bacilli > Staphylococcus)
Derived from the reference map by orthology, which does not show that the pathway is active here.
Class: Metabolism > Metabolism of other amino acids

## Reactions
* L-Asparagine => L-Aspartate. L-Asparagine + H2O <=> L-Aspartate + Ammonia (R00485, EC 3.5.1.1). Catalysed by L-asparaginase: MNY58_07120.
* 3-Cyano-L-alanine => gamma-Glutamyl-beta-cyanoalanine. 3-Cyano-L-alanine + L-Glutamate <=> gamma-Glutamyl-beta-cyanoalanine + H2O (R03970, EC 2.3.2.2). Catalysed by gamma-glutamyltranspeptidase / glutathione hydrolase: MNY58_01935.
* 3-Aminopropiononitrile => gamma-Glutamyl-beta-aminopropiononitrile. 3-Aminopropiononitrile + L-Glutamate <=> gamma-Glutamyl-beta-aminopropiononitrile + H2O (R03971, EC 2.3.2.2). Catalysed by gamma-glutamyltranspeptidase / glutathione hydrolase: MNY58_01935.
* Glycine <=> L-Serine. 5,10-Methylenetetrahydrofolate + Glycine + H2O <=> Tetrahydrofolate + L-Serine (R00945, EC 2.1.2.1). Catalysed by glycine hydroxymethyltransferase: MNY58_04130.
